Vitamin B6 metabolism in unclassified Clostridiales 4 (metagenomic species pangenome msp_0491)
Subsystem of Gut microbiome atlas model msp_0491, a genome-scale metabolic model of unclassified Clostridiales 4 (metagenomic species pangenome msp_0491). It holds 5 reactions.
The model file names no subsystems; reactions are grouped by the subsystem or pathway that their identifiers have in BiGG, VMH, KEGG or MetaCyc, so a group may be only a fragment of its pathway.

- ATP + Pyridoxal → ADP + Pyridoxal phosphate in the cytosol. ATP:pyridoxal 5'-phosphotransferase (EC 2.7.1.35), no gene assigned.
- ATP + Pyridoxol → ADP + Pyridoxine phosphate in the cytosol. ATP:pyridoxal 5'-phosphotransferase (EC 2.7.1.35), no gene assigned.
- ATP + PM → ADP + Pyridoxamine phosphate in the cytosol. ATP:pyridoxal 5'-phosphotransferase (EC 2.7.1.35), no gene assigned.
- 2-Oxoglutarate + 4-(Phosphonooxy)-threonine ⇌ L-Glutamate + 2-Oxo-3-hydroxy-4-phosphobutanoate in the cytosol. O-Phospho-4-hydroxy-L-threonine:2-oxoglutarate aminotransferase (EC 2.6.1.52), no gene assigned.
- H2O + 4-(Phosphonooxy)-threonine → Phosphate + H+ + 4-Hydroxy-L-threonine in the cytosol. O-Phospho-4-hydroxy-L-threonine phospho-lyase (adding water) (EC 4.2.3.1), no gene assigned.